Organism: Theobroma cacao
Source: CocoaCyc enzyme list, placed on PMN pathways by enzyme name (computationally predicted pathway/genome database)

Steps:
1. glycine + a [glycine-cleavage complex H protein] N6-[(R)-lipoyl]-L-lysine + H+ <=> a [glycine-cleavage complex H protein] N6-aminomethyldihydrolipoyl-L-lysine + CO2 (EC 1.4.4.2)
   enzyme: glycine decarboxylase, encoded by Thecc.09G053700, Thecc.02G009000
   follows step 3
2. a [glycine-cleavage complex H protein] N6-aminomethyldihydrolipoyl-L-lysine + a tetrahydrofolate <=> a [glycine-cleavage complex H protein] N6-dihydrolipoyl-L-lysine + a 5,10-methylenetetrahydrofolate + ammonium (EC 2.1.2.10)
   enzyme: aminomethyltransferase, encoded by Thecc.02G009000, Thecc.02G114400, Thecc.06G223500
3. a [glycine-cleavage complex H protein] N6-dihydrolipoyl-L-lysine + NAD+ <=> a [glycine-cleavage complex H protein] N6-[(R)-lipoyl]-L-lysine + NADH + H+ (EC 1.8.1.4)
   enzyme: H-Gcv-protein-(dihydrolipoyl)lysine:NAD+ oxidoreductase, encoded by Thecc.02G009000

Genes (4): Thecc.09G053700, Thecc.02G009000, Thecc.02G114400, Thecc.06G223500

Pathway name: glycine cleavage

Identifier: GLYCLEAV-PWY
Synonyms: glycine cleavage system; glycine decarboxylase complex; gcv system; glycine cleavage complex
Pathway class: Glycine Degradation
Evidence in the reference record: experimental

Summary (from the reference record of this pathway):
General Background 2-oxo acid dehydrogenase complexes convert 2-oxo acids to the corresponding acyl-CoA derivatives and produce NADH and CO2 in an irreversible reaction. Five members of this family are known at present, including the pyruvate dehydrogenase complex (PDHC), the 2-oxoglutarate dehydrogenase complex (OGDHC), the branched-chain α-keto acid dehydrogenase complex (BCDHC), the glycine cleavage complex (GDHC - this pathway), and the acetoin dehydrogenase complex (ADHC). They all function at strategic points in (usually aerobic) catabolic pathways and are subject to stringent control [PMID 9655933]. With the exception of GDHC, the 2-oxo acid dehydrogenase complexes share a common structure. They consist of three main components, namely a 2-oxo acid dehydrogenase (E1), a dihydrolipoamide acyltransferase (E2), and dihydrolipoamide dehydrogenase (E3). In Gram-positive bacteria and mitochondria, the E1 component is a heterodimer composed of two subunits, while in Gram-negative bacteria it is made of a single type of subunit. In all cases described so far, many copies of each subunit assemble to form the full complex. For example, the Escherichia coli K-12 pyruvate dehydrogenase comprises 24, 24, and 12 units of the E1, E2, and E3 components, respectively. The core of the complex is made of either 24 (Gram-negative bacteria) or 60 (mitochondria) E2 units, which contain the lipoyl active site in the form of lipoyllysine, as well as binding sites for the other two subunits. E1, which contains a thiamine diphosphate cofactor, catalyzes the binding of the 2-oxo acid to the lipoyl group of E2, which then transfers an acyl group (the nature of the acyl group depends on the particular enzyme) to coenzyme A, forming an acyl-CoA. During this transfer, the lipoyl group is reduced to dihydrolipoyl. E3 then transfers the protons to NAD, forming NADH and restoring the dihydrolipoyllysine group back to lipoyllysine. Cryoelectron microscopy of PDHC from Geobacillus stearothermophilus [PMID 12411477] and ox kidney [PMID 11752427] has revealed that the E2 inner core is surrounded by an outer shell of E1 and E3 components, with the lipoyl domains confined to the annular space between them where they must make successive journeys between the three types of active sites (E1-E3), which are physically far apart [PMID 12795594]. About This Pathway In eukaryotes the mitochondrial glycine cleavage complex (glycine decarboxylase complex) is a loosely-associated multienzyme complex that catalyzes the oxidative cleavage of glycine to carbon dioxide, ammonia, and a methylene group, in a multistep reaction (in [PMID 15791207]). The methylene group, carried by 5,10-methylenetetrahydropteroyl mono-L-glutamate, enters cellular one-carbon metabolism. In mammals, it is the primary pathway for glycine catabolism [PMID 6402507]. The glycine cleavage complex is composed of four different proteins: the P-protein (EC 1.4.4.2, glycine dehydrogenase (aminomethyl-transferring)); the T-protein (EC 2.1.2.10, aminomethyltransferase); the L-protein (EC 1.8.1.4, dihydrolipoyl dehydrogenase); and the H-protein (lipoyl-carrier protein, a non-enzyme that contains a lipoyl group that interacts successively with the three other components of the complex during the enzymatic reactions. The L-protein (also known as the E3 component) also participates in the pyruvate decarboxylation to acetyl CoA, the 2-oxoglutarate decarboxylation to succinyl-CoA, and the 2-oxoisovalerate decarboxylation to isobutanoyl-CoA multienzyme systems. In plants, this complex is known as the glycine decarboxylase complex and functions in photorespiration. Its components from the mitochondria of Pisum sativum (pea) leaf have been extensively studied [PMID 3080433] and reviewed in [PMID 11286922]. In vertebrates, the components of the glycine cleavage complex from Gallus gallus (chicken) have been well studied [PMID 1993704, 1526969, 1993703]. The glycine cleavage complex is also present in bacteria as shown here for the Escherichia coli glycine cleavage system [PMID 11495998]. In addition, components of the glycine cleavage complex have been characterized in archaea including the T-protein from Pyrococcus horikoshii [PMID 15272174] and the L-protein from halophilic archaebacteria [PMID 6426463, 8655478] (although the role of the L-protein in glycine metabolism in halophiles is unclear [PMID 8655478]). In yeast, studies have been done on the regulation of genes encoding components of the glycine cleavage complex [PMID 12702322]. In humans, non-ketotic hyperglycinemia results from deficiency-causing mutations in the genes encoding P-protein, or T-protein. This autosomal recessively inherited disorder results in accumulation of large amounts of glycine in body fluids such as plasma and cerebrospinal fluid, causing severe neurological symptoms [PMID 16450403] and in [PMID 16051266]. Mutations in gene DLD that encodes L-protein can result in lipoamide dehydrogenase deficiency, a disease with multiple physiological symptoms and significant morbidity [PMID 9934985]. Crystal structures of the components of the glycine cleavage complex have been determined from plant, animal, and bacterial sources. References include: P-protein [PMID 15791207], T-protein [PMID 15272174, 16051266], L-protein [PMID 10806386], and H-protein [PMID 10806386]. The reactions of the glycine cleavage complex are reversible, and also provide a route for glycine biosynthesis (see MetaCyc pathway glycine biosynthesis II).
